Arginine biosynthesis - Methylobacillus flagellatus
KEGG pathway mfa00220
Organism: Methylobacillus flagellatus (Prokaryotes > Bacteria > Betaproteobacteria > Methylobacillus)
Projected from a reference pathway through KEGG orthologs, so not all of it need apply to this organism.
Class: Metabolism > Amino acid metabolism

Ornithine biosynthesis, glutamate => ornithine (module M00028, complete in this genome):
Step 1: L-Glutamate => N-Acetyl-L-glutamate. Acetyl-CoA + L-Glutamate <=> CoA + N-Acetyl-L-glutamate (R00259, EC 2.3.1.1). Catalysed by glutamate N-acetyltransferase / amino-acid N-acetyltransferase: Mfla_2232; amino-acid N-acetyltransferase: Mfla_2252.
Step 2: N-Acetyl-L-glutamate => N-Acetyl-L-glutamate 5-phosphate. ATP + N-Acetyl-L-glutamate <=> ADP + N-Acetyl-L-glutamate 5-phosphate (R02649, EC 2.7.2.8). Catalysed by acetylglutamate kinase: Mfla_2255.
Step 3: N-Acetyl-L-glutamate 5-phosphate => N-Acetyl-L-glutamate 5-semialdehyde. N-Acetyl-L-glutamate 5-semialdehyde + Orthophosphate + NADP+ <=> N-Acetyl-L-glutamate 5-phosphate + NADPH + H+ (R03443, EC 1.2.1.38). Catalysed by N-acetyl-gamma-glutamyl-phosphate reductase: Mfla_0057.
Step 4: N-Acetyl-L-glutamate 5-semialdehyde => N-Acetylornithine. N-Acetylornithine + 2-Oxoglutarate <=> N-Acetyl-L-glutamate 5-semialdehyde + L-Glutamate (R02283, EC 2.6.1.11). Catalysed by acetylornithine/N-succinyldiaminopimelate aminotransferase: Mfla_1710.
Step 5: N-Acetylornithine <=> L-Ornithine. N-Acetylornithine + L-Glutamate <=> L-Ornithine + N-Acetyl-L-glutamate (R02282, EC 2.3.1.35). Catalysed by glutamate N-acetyltransferase / amino-acid N-acetyltransferase: Mfla_2232.

Arginine biosynthesis, ornithine => arginine (module M00844, complete in this genome):
Step 1: Carbamoyl phosphate + L-Ornithine => L-Citrulline. Carbamoyl phosphate + L-Ornithine <=> Orthophosphate + L-Citrulline (R01398, EC 2.1.3.3). Catalysed by ornithine carbamoyltransferase: Mfla_1709.
Step 2: L-Citrulline + L-Aspartate => N-(L-Arginino)succinate. ATP + L-Citrulline + L-Aspartate <=> AMP + Diphosphate + N-(L-Arginino)succinate (R01954, EC 6.3.4.5). Catalysed by argininosuccinate synthase: Mfla_1708.
Step 3: N-(L-Arginino)succinate => L-Arginine + Fumarate. N-(L-Arginino)succinate <=> Fumarate + L-Arginine (R01086, EC 4.3.2.1). Catalysed by argininosuccinate lyase: Mfla_0038.

Ornithine-ammonia cycle (module M00978, partly present):
Step 1: Ammonia => L-Glutamine. ATP + L-Glutamate + Ammonia <=> ADP + Orthophosphate + L-Glutamine (R00253, EC 6.3.1.2). Catalysed by glutamine synthetase: Mfla_0456, Mfla_1856, Mfla_2562.
Step 2: L-Glutamine => Carbamoyl phosphate. 2 ATP + L-Glutamine + HCO3- + H2O <=> 2 ADP + Orthophosphate + L-Glutamate + Carbamoyl phosphate (R00575, EC 6.3.5.5). Catalysed by carbamoyl-phosphate synthase large subunit: Mfla_0779; carbamoyl-phosphate synthase small subunit: Mfla_0778.
Step 3: Carbamoyl phosphate => L-Citrulline. Reaction R01398 (Mfla_1709), as in step 1 of module M00844.
Step 4: L-Citrulline => N-(L-Arginino)succinate. Reaction R01954 (Mfla_1708), as in step 2 of module M00844.
Step 5: N-(L-Arginino)succinate => L-Arginine. Reaction R01086 (Mfla_0038), as in step 3 of module M00844.
Step 6: L-Arginine => CO2 + Ammonia. Reaction R13308. No gene is listed for this step.

Further reactions:
* L-Glutamate <=> Ammonia. L-Glutamate + NADP+ + H2O <=> 2-Oxoglutarate + Ammonia + NADPH + H+ (R00248, EC 1.4.1.4). Catalysed by glutamate dehydrogenase (NADP+): Mfla_1286.
* L-Glutamine => Ammonia. L-Glutamine + H2O <=> L-Glutamate + Ammonia (R00256, EC 6.3.5.5). Catalysed by carbamoyl-phosphate synthase large subunit: Mfla_0779; carbamoyl-phosphate synthase small subunit: Mfla_0778.
* Urea => Ammonia + HCO3-. Urea + 2 H2O <=> HCO3- + 2 Ammonia (R13420, EC 3.5.1.5). Catalysed by urease subunit alpha: Mfla_1767; urease subunit beta: Mfla_1768; urease subunit gamma: Mfla_1769.
* 2-Oxoglutarate => L-Glutamate. L-Alanine + 2-Oxoglutarate <=> Pyruvate + L-Glutamate (R00258, EC 2.6.1.2). Catalysed by alanine-synthesizing transaminase: Mfla_0903, Mfla_1047.
* 2-Oxoglutarate => L-Glutamate. L-Aspartate + 2-Oxoglutarate <=> Oxaloacetate + L-Glutamate (R00355, EC 2.6.1.1). Catalysed by aspartate aminotransferase: Mfla_1319.

Compounds on the reference map, across all species:
CO2; Ammonia; L-Glutamate; 2-Oxoglutarate; L-Aspartate; L-Arginine; L-Glutamine; L-Ornithine; Urea; Fumarate; Carbamoyl phosphate; L-Citrulline; N-Acetylornithine; N-Acetyl-L-glutamate; Urea-1-carboxylate; N-Acetyl-L-glutamate 5-semialdehyde; N-(L-Arginino)succinate; N-Acetyl-L-glutamate 5-phosphate; N-Acetyl-L-citrulline; LysW-L-glutamate; LysW-L-glutamyl 5-phosphate; LysW-L-glutamate 5-semialdehyde; LysW-L-ornithine

Modules complete in this genome:
* Ornithine biosynthesis, glutamate => ornithine (M00028)
* Arginine biosynthesis, ornithine => arginine (M00844)

Related pathways:
* Citrate cycle (TCA cycle); Pyrimidine metabolism; Alanine, aspartate and glutamate metabolism; Arginine and proline metabolism; D-Amino acid metabolism; Nitrogen metabolism
